INF2: predicted functional interactions
Reactome functional interaction network. Organism: Homo sapiens.

INF2 has a predicted functional interaction (classifier score) with FMNL3 (0.91), MYH9 (0.88).